# Taurine and hypotaurine metabolism - Epilithonimonas zeae
KEGG pathway eze00430
Organism: Epilithonimonas zeae (Prokaryotes > Bacteria > Bacteroidota > Epilithonimonas)
Derived from the reference map by orthology, which does not show that the pathway is active here.
Class: Metabolism > Metabolism of other amino acids

## Reactions
- Taurine => 5-L-Glutamyl-taurine. (5-L-Glutamyl)-peptide + Taurine <=> Peptide + 5-L-Glutamyl-taurine (R01687, EC 2.3.2.2). Catalysed by gamma-glutamyltranspeptidase / glutathione hydrolase: ggt (KI430_06975).
- L-Alanine <=> Pyruvate. L-Alanine + NAD+ + H2O <=> Pyruvate + Ammonia + NADH + H+ (R00396, EC 1.4.1.1). Catalysed by alanine dehydrogenase: KI430_00725.
